# beta-Lactam resistance - Naasia aerilata
KEGG pathway naei01501
Organism: Naasia aerilata (Prokaryotes > Bacteria > Actinomycetota > Naasia)
Genes are placed on KEGG's reference pathway by orthology. The organism may not use every step.
Only part of this genome's gene assignments is listed here.
Class: Human Diseases > Drug resistance: antimicrobial

Interactions and regulation (reference wiring, genes placed by orthology):
  Key: -> activation, -| inhibition, => induced expression, =| repressed expression, --- binding, -+- dissociation, ..> indirect effect, -/- lost interaction, ... state change.
  beta-Lactam antibiotics -> dppB/GCM126_05190 [oppC]/GCM126_25860 [oppF] (indirect effect)

Genes:
  GCM126_25860: hypothetical protein [K10823]
  dppB (GCM126_05200): oligopeptide transport system permease protein [K15581]
  GCM126_05190: hypothetical protein [K15582]
